Organism: Salinilacihabitans rarus AD-4, genome GCF_024296665.1 (Euryarchaeota); 10 of 18 orthologous groups of one pathway present.

- Pgi, Glucose-6-phosphate isomerase (COG0166; EC 5.3.1.9): NKG98_RS15180 (WP_254766837.1, 430 aa)
- RbsK, 6-phosphofructokinase, ribokinase family (COG0524; EC 2.7.1.11): NKG98_RS02445 (WP_254768156.1, 321 aa), NKG98_RS10320 (WP_254765842.1, 317 aa), NKG98_RS16025 (WP_254767107.1, 303 aa)
- Pfk2, ADP-dependent 6-phosphofructokinase (COG4809; EC 2.7.1.146): NKG98_RS04480 (WP_254768466.1, 458 aa)
- FbaB, Fructose bisphosphate aldolase, class IA (COG1830; EC 4.1.2.13): NKG98_RS07460 (WP_254769027.1, 263 aa), NKG98_RS16755 (WP_254767274.1, 266 aa), NKG98_RS18680 (WP_254767636.1, 262 aa)
- TpiA, Triosephosphate isomerase (COG0149; EC 5.3.1.1): NKG98_RS00950 (WP_254767873.1, 214 aa)
- GapA, Glyceraldehyde-3-phosphate dehydrogenase (COG0057; EC 1.2.1.12): NKG98_RS10460 (WP_254765867.1, 354 aa), NKG98_RS10465 (WP_254765868.1, 355 aa)
- Pgk, 3-phosphoglycerate kinase (COG0126; EC 2.7.2.3): NKG98_RS10455 (WP_254765866.1, 401 aa)
- GpmI, Phosphoglycerate mutase, BPG-independent (COG0696; EC 5.4.2.12): NKG98_RS15650 (WP_254766995.1, 522 aa)
- Eno, Enolase (COG0148; EC 4.2.1.11): NKG98_RS05945 (WP_254768743.1, 401 aa)
- PykF, Pyruvate kinase (COG0469; EC 2.7.1.40): NKG98_RS16845 (WP_254767292.1, 585 aa)
Not found in this genome: Glk (COG0837), Hxk (COG5026), OxdD (COG2140), PfkA (COG0205), Fba (COG0191), Fba1 (COG3588), GpmA (COG0588), ApgM (COG3635)

Pathway or system: Glycolysis.
